Organism: Arabidopsis thaliana
Source: MapMan bin assignment (Mercator4 X4, Ensembl Plants 39)

Genes assigned to this bin (7):
AHP4, AHP3, HP6, AT4G04402, AHP5, AHP2, AHP1

MapMan bin: Phytohormones > cytokinin > perception and signal transduction > AHP-type signal transducer
Identifier: 11.4.2.2
Parent bin: Phytohormones > cytokinin > perception and signal transduction
